Protoporphyrin-IX biosynthesis in Legionella clemsonensis

Class: Porphyrin-containing compound metabolism. Proteins placed by automatic annotation (unreviewed entries).

Sub-pathway: 5-aminolevulinate from L-glutamyl-tRNA(Glu)
Step 1 of 2: glutamyl-tRNA reductase (EC 1.2.1.70). Genes: hemA (clem_10790, A0A222P4C5)
  (S)-4-amino-5-oxopentanoate + tRNA(Glu) + NADP(+) = L-glutamyl-tRNA(Glu) + NADPH + H(+) [RHEA:12344]
Step 2 of 2: glutamate-1-semialdehyde 2,1-aminomutase (EC 5.4.3.8). Genes: hemL (clem_06495, A0A222P1W7)
  (S)-4-amino-5-oxopentanoate = 5-aminolevulinate [RHEA:14265]

Sub-pathway: coproporphyrinogen-III from 5-aminolevulinate
Step 1 of 4: porphobilinogen synthase (EC 4.2.1.24). Genes: hemB (clem_03945, A0A222P0H7)
  2 5-aminolevulinate = porphobilinogen + 2 H2O + H(+) [RHEA:24064]
Step 2 of 4: hydroxymethylbilane synthase (EC 2.5.1.61). Genes: hemC (clem_02445, A0A222NZQ1)
  4 porphobilinogen + H2O = hydroxymethylbilane + 4 NH4(+) [RHEA:13185]
Step 3 of 4: uroporphyrinogen-III synthase (EC 4.2.1.75). Genes: hemD (clem_02440, A0A222NZM6)
  hydroxymethylbilane = uroporphyrinogen III + H2O [RHEA:18965]
Step 4 of 4: uroporphyrinogen decarboxylase (EC 4.1.1.37). Genes: hemE (clem_11690, A0A222P513)
  uroporphyrinogen III + 4 H(+) = coproporphyrinogen III + 4 CO2 [RHEA:19865]

Sub-pathway: protoporphyrinogen-IX from coproporphyrinogen-III (O2 route)
Step 1 of 1: coproporphyrinogen oxidase (EC 1.3.3.3). Genes: hemF (clem_05100, A0A222P168)
  coproporphyrinogen III + O2 + 2 H(+) = protoporphyrinogen IX + 2 CO2 + 2 H2O [RHEA:18257]

Sub-pathway: protoporphyrin-IX from protoporphyrinogen-IX
Step 1 of 1. Genes: clem_06485 (A0A222P1X2)
  protoporphyrinogen IX + 3 A = protoporphyrin IX + 3 AH2 [RHEA:62000]

Not placed at a step:
Other members. Genes: clem_03095 (A0A222NZZ9)
